MapMan bin: Solute transport > carrier-mediated transport > MFS superfamily > nitrate transporter (NRT2)
Species: Marchantia polymorpha
Database: MapMan bin assignment (PLAZA 5.0)
Identifier: 24.2.2.10
Parent bin: Solute transport > carrier-mediated transport > MFS superfamily

Genes assigned to this bin (18):
- Mapoly0020s0037
- Mapoly0020s0038
- Mapoly0020s0040
- Mapoly0020s0041
- Mapoly0020s0043
- Mapoly0020s0044
- Mapoly0020s0045
- Mapoly0020s0046
- Mapoly0020s0050
- Mapoly0054s0098
- Mapoly0068s0077
- Mapoly0127s0009
- Mapoly0131s0030
- Mapoly0217s0002
- Mapoly0217s0004
- Mapoly0404s0001
- Mapoly1022s0001
- Mapoly1563s0001
